Organism: Rattus norvegicus (translated from human by orthology)

Regulation collected from pathway and interaction resources:
Src (Proto-oncogene tyrosine-protein kinase Src) acts on [this gene product] [PhosphoSite, dbPTM, iPTMnet; PMID 20534535]
Foxp3 regulates transcription of [this gene product] [HTRIdb; PMID 20554955]
Binding partners, no direction known: Itch [HPRD, LMPID; PMID 15252135, 20855944]; Nedd4l [HINT, HPRD, Lit-BM-17; PMID 12050153, 33961781, 15252135, 19953087]

Target: Ndfip2
Identifier: F1M1W4